MapMan bin: Solute transport > carrier-mediated transport > DMT superfamily > NST-TPT group > nucleotide sugar transporter (UTR7)
Species: Spirodela polyrhiza
Database: MapMan bin assignment (MapMan store resource 545)
Identifier: 24.2.1.1.8
Parent bin: Solute transport > carrier-mediated transport > DMT superfamily > NST-TPT group

Genes assigned to this bin (3):
- spipo28g0017000
- spipo31g0003000
- spipo5g0032600
